L-homocysteine biosynthesis in Candidatus Ruthia endofausta

Class: Amino-acid biosynthesis. Proteins placed by automatic annotation (unreviewed entries).

Sub-pathway: L-homocysteine from S-adenosyl-L-homocysteine
Step 1 of 1: adenosylhomocysteinase (EC 3.13.2.1). Genes: HUE58_03640 (A0A6N0HPB2)
  S-adenosyl-L-homocysteine + H2O = L-homocysteine + adenosine [RHEA:21708]
